One subsystem of Haecon_GEMv0.0 (haecon-GEM), a genome-scale metabolic model of Haemonchus contortus: 21 reactions and 5 genes.

1. ATP:pantothenate 4'-phosphotransferase, EC 2.7.1.33, 2.7.1.34
   ATP + pantetheine => ADP + H+ + phosphopantetheine  (mitochondria)
   Genes: V3C99_005559
   Evidence: PMID 13163064, 15105273, 15659606

2. [Acyl-carrier-protein] 4'-pantetheine-phosphohydrolase, EC 3.1.4.14
   H+ + mitoApo-[ACP] + phosphopantetheine => H2O + mitoACP  (mitochondria)
   Evidence: PMID 5553404, 5671058

3. ATP:pantetheine-4'-phosphate adenylyltransferase, EC 2.7.7.3
   ATP + H+ + phosphopantetheine => dephospho-CoA + PPi  (mitochondria)
   Genes: V3C99_004265
   Evidence: PMID 11923312, 11994049, 13163064, 15893380

4. ATP:dephospho-CoA 3'-phosphotransferase, EC 2.7.1.24
   ATP + dephospho-CoA => ADP + CoA + H+  (mitochondria)
   Genes: V3C99_004265
   Evidence: PMID 11923312, 11994049, 13163064, 15893380

5. ATP:pantothenate 4'-phosphotransferase, EC 2.7.1.33
   ATP + pantothenate => ADP + D-4-phosphopantothenate + H+  (cytosol)
   Genes: V3C99_005559
   Evidence: PMID 10625688, 11923312, 13630913, 15105273, 15659606, 15893380, 16040613, 17242360, 2995137, 2999132, 4337331, 7084227

6. (R)-4'-phosphopantothenate:L-cysteine ligase, EC 6.3.2.5
   CTP + cysteine + D-4-phosphopantothenate => (R)-4-phosphopantothenoyl-cysteine + CMP + H+ + PPi  (cytosol)
   Genes: V3C99_000743
   Evidence: PMID 11923312, 12906824, 15893380

7. N-[(R)-4'-Phosphopantothenoyl]-L-cysteine carboxy-lyase, EC 4.1.1.36
   (R)-4-phosphopantothenoyl-cysteine + H+ <=> CO2 + phosphopantetheine  (cytosol)
   Genes: V3C99_016644
   Evidence: PMID 11923312, 13630913, 15893380, 4459135, 6061681

8. ATP:pantetheine-4'-phosphate adenylyltransferase, EC 2.7.7.3
   ATP + H+ + phosphopantetheine => dephospho-CoA + PPi  (cytosol)
   Genes: V3C99_004265
   Evidence: PMID 11923312, 11994049, 13163064, 15893380

9. ATP:dephospho-CoA 3'-phosphotransferase, EC 2.7.1.24
   ATP + dephospho-CoA => ADP + CoA + H+  (cytosol)
   Genes: V3C99_004265
   Evidence: PMID 11923312, 11994049, 13163064, 15893380

10. ATP:pantothenate 4'-phosphotransferase, EC 2.7.1.33
   (R)-4-phosphopantothenoyl-cysteine + ADP + H+ <=> ATP + N-pantothenoylcysteine  (cytosol)
   Genes: V3C99_005559
   Evidence: PMID 10625688, 13630913, 15105273, 15659606, 16040613

11. N-((R)-Pantothenoyl)-L-cysteine carboxy-lyase, EC 4.1.1.30
   H+ + N-pantothenoylcysteine => CO2 + pantetheine  (cytosol)
   Evidence: PMID 13163064

12. ATP:pantothenate 4'-phosphotransferase, EC 2.7.1.33, 2.7.1.34
   ATP + pantetheine => ADP + H+ + phosphopantetheine  (cytosol)
   Genes: V3C99_005559
   Evidence: PMID 13163064, 15105273, 15659606

13. Phosphopantothenate-Cysteine Ligase, EC 3.1.3.4
   ATP + cysteine + D-4-phosphopantothenate => (R)-4-phosphopantothenoyl-cysteine + AMP + H+ + PPi  (cytosol)
   Genes: V3C99_000743

14. ATP:pantothenate 4'-phosphotransferase, EC 2.7.1.33
   (R)-4-phosphopantothenoyl-cysteine + ADP + H+ <=> ATP + N-pantothenoylcysteine  (mitochondria)
   Genes: V3C99_005559
   Evidence: PMID 10625688, 13630913, 15105273, 15659606, 16040613

15. N-[(R)-4'-Phosphopantothenoyl]-L-cysteine carboxy-lyase, EC 4.1.1.36
   (R)-4-phosphopantothenoyl-cysteine + H+ => CO2 + phosphopantetheine  (mitochondria)
   Genes: V3C99_016644
   Evidence: PMID 11923312, 13630913, 15893380, 4459135, 6061681

16. Pantothenate Kinase, Mitochondrial, EC 2.7.1.33
   ATP + pantothenate => ADP + H+ + D-4-phosphopantothenate  (mitochondria)
   Genes: V3C99_005559
   Evidence: PMID 11479594, 11923312, 12554685

17. Lysosomal Acid Phosphorylase (CoA)
   H2O + CoA => Pi + dephospho-CoA  (extracellular)

18. Pyrophasphatase (Dephospho Coenzyme A, Extracellular)
   H2O + dephospho-CoA => AMP + 2 H+ + phosphopantetheine  (extracellular)

19. Phosphatase, Extracellular
   H2O + phosphopantetheine => Pi + pantetheine  (extracellular)

20. [Acyl-carrier-protein] 4'-pantetheine-phosphohydrolase, EC 3.1.4.14
   [ACP] + H2O => apo-[ACP] + H+ + phosphopantetheine  (cytosol)
   Evidence: PMID 220505, 5671058

21. CoA:apo-[acyl-carrier-protein] pantetheinephosphotransferase, EC 2.7.8.-
   apo-[ACP] + CoA => [ACP] + H+ + PAP  (cytosol)
   Genes: V3C99_014698
   Evidence: PMID 12815048, 4561013

Genes: V3C99_004265, V3C99_014698, V3C99_005559, V3C99_000743, V3C99_016644

Subsystem: Pantothenate and CoA metabolism